Organism: Zea mays
Source: PlantRegMap
Method: promoter motif matches that lie in conserved elements or pass the FunTFBS conservation filter

Targets with a functional binding site (FunTFBS) (4):
GRMZM2G044771, GRMZM2G089491, GRMZM2G126038, GRMZM2G155312

Targets with a motif in a conserved element (35):
AC210809.4_FG006, bZIP45, GRMZM2G002075, GRMZM2G006745, GRMZM2G018375, GRMZM2G023711, GRMZM2G023786, GRMZM2G026371, GRMZM2G026910, GRMZM2G038636, GRMZM2G039841, GRMZM2G047968, GRMZM2G052908, GRMZM2G053196, GRMZM2G054678, GRMZM2G062844, GRMZM2G070167, GRMZM2G072028, GRMZM2G074097, GRMZM2G075144, GRMZM2G075489, GRMZM2G106462, GRMZM2G117633, GRMZM2G156079, GRMZM2G301961,
GRMZM2G303655, GRMZM2G358405, GRMZM2G370377, GRMZM2G429396, GRMZM2G430600, GRMZM2G438979, GRMZM2G450762, GRMZM2G481231, GRMZM2G700576, GRMZM5G817625

Regulon: GRMZM2G014902 targets
Family: MYB_related
